3-deoxy-D-manno-octulosonate biosynthesis in Pseudooceanicola algae

Class: Carbohydrate biosynthesis. Proteins placed by automatic annotation (unreviewed entries).

Sub-pathway: 3-deoxy-D-manno-octulosonate from D-ribulose 5-phosphate
Step 2 of 3: 3-deoxy-8-phosphooctulonate synthase (EC 2.5.1.55). Genes: kdsA (PSAL_021940, A0A418SKV4)
  D-arabinose 5-phosphate + phosphoenolpyruvate + H2O = 3-deoxy-alpha-D-manno-2-octulosonate-8-phosphate + phosphate [RHEA:14053]
